# Lipid metabolism > galactolipid and sulfolipid biosynthesis > UDP-sulfoquinovose:DAG sulfoquinovosyltransferase

Organism: Cenchrus purpureus
Source: MapMan bin assignment (PLAZA 5.0)

Genes assigned to this bin (8):
GWHGAORA027041 GWHGAORA031760 GWHGAORA031793 GWHGAORA033454 GWHGAORA033460 GWHGAORA041391 GWHGAORA044664 GWHGAORA055391

Identifier: 5.3.7
Parent bin: Lipid metabolism > galactolipid and sulfolipid biosynthesis
